One subsystem of Lactobacillus kimbladii strain Hma2 (Tjmoutinho/Lactobacillus), a genome-scale metabolic model of Lactobacillus kimbladii: 32 reactions and 27 genes.
The model file names no subsystems; reactions are grouped by the subsystem or pathway that their identifiers have in BiGG, VMH, KEGG or MetaCyc, so a group may be only a fragment of its pathway.

1. ATP:CMP phosphotransferase, EC 2.7.4.14, 2.7.4.25
   ATP + CMP + H+ <=> ADP + CDP  (cytosol)
   Genes: 1218506_._3_._peg_._986

2. ATP:dCMP phosphotransferase, EC 2.7.4.14, 2.7.4.25
   ATP + H+ + dCMP <=> ADP + dCDP  (cytosol)
   Genes: 1218506_._3_._peg_._986

3. dCMP aminohydrolase, EC 3.5.4.12
   H2O + H+ + dCMP => NH3 + dUMP  (cytosol)
   Genes: 1218506_._3_._peg_._1664

4. ATP:deoxyuridine 5'-phosphotransferase, EC 2.7.1.21
   ATP + Deoxyuridine <=> ADP + H+ + dUMP  (cytosol)
   Genes: 1218506_._3_._peg_._865

5. ATP:dUMP phosphotransferase, EC 2.7.4.4, 2.7.4.9
   ATP + H+ + dUMP <=> ADP + dUDP  (cytosol)
   Genes: 1218506_._3_._peg_._1247

6. Orotidine-5'-phosphate:diphosphate phospho-alpha-D-ribosyl-transferase, EC 2.4.2.10
   PRPP + Orotate => PPi + H+ + Orotidylic acid  (cytosol)
   Genes: 1218506_._3_._peg_._1276

7. orotidine-5'-phosphate carboxy-lyase (UMP-forming), EC 4.1.1.23
   H+ + Orotidylic acid => CO2 + UMP  (cytosol)
   Genes: 1218506_._3_._peg_._1275

8. GTP:uridine 5'-phosphotransferase, EC 2.7.1.48
   GTP + Uridine <=> GDP + H+ + UMP  (cytosol)
   Genes: 1218506_._3_._peg_._548

9. ATP:UMP phosphotransferase, EC 2.7.4.14, 2.7.4.22, 2.7.4.4
   ATP + H+ + UMP <=> ADP + UDP  (cytosol)
   Genes: 1218506_._3_._peg_._1484 or 1218506_._3_._peg_._1247

10. ATP:uridine 5'-phosphotransferase, EC 2.7.1.48
   ATP + Uridine <=> ADP + H+ + UMP  (cytosol)
   Genes: 1218506_._3_._peg_._548

11. ITP:uridine 5'-phosphotransferase, EC 2.7.1.48
   ITP + Uridine <=> H+ + IDP + UMP  (cytosol)
   Genes: 1218506_._3_._peg_._548

12. ITP:cytidine 5'-phosphotransferase, EC 2.7.1.48
   ITP + Cytidine <=> CMP + H+ + IDP  (cytosol)
   Genes: 1218506_._3_._peg_._986

13. (S)-Dihydroorotate amidohydrolase, EC 3.5.2.3
   H2O + S-Dihydroorotate <=> H+ + N-Carbamoyl-L-aspartate  (cytosol)
   Genes: 1218506_._3_._peg_._1271

14. GTP:cytidine 5'-phosphotransferase, EC 2.7.1.-, 2.7.1.48
   GTP + Cytidine <=> GDP + CMP + H+  (cytosol)
   Genes: 1218506_._3_._peg_._548

15. 2',3'-Cyclic CMP 3'-nucleotidohydrolase, EC 3.1.4.16
   H2O + 2',3'-Cyclic CMP => H+ + 3'-CMP  (cytosol)
   Genes: 1218506_._3_._peg_._973

16. 2',3'-Cyclic UMP 3'-nucleotidohydrolase, EC 3.1.4.16
   H2O + 2',3'-Cyclic UMP => H+ + 3'-UMP  (cytosol)
   Genes: 1218506_._3_._peg_._973

17. UTP:L-glutamine amido-ligase (ADP-forming), EC 6.3.4.2
   H2O + ATP + L-Glutamine + UTP => ADP + Phosphate + L-Glutamate + CTP + 2 H+  (cytosol)
   Genes: 1218506_._3_._peg_._1595

18. UTP:ammonia ligase(ADP-forming), EC 6.3.4.2
   ATP + NH3 + UTP <=> ADP + Phosphate + CTP + 2 H+  (cytosol)
   Genes: 1218506_._3_._peg_._1595

19. 2'-Deoxyuridine 5'-triphosphate:oxydized-thioredoxin 2'-oxidoreductase, EC 1.17.4.2
   CTP + trdrd => H2O + dCTP + trdox  (cytosol)

20. NADPH:oxidized-thioredoxin oxidoreductase, EC 1.6.4.5, 1.8.1.9
   NADPH + H+ + trdox <=> NADP + trdrd  (cytosol)
   Genes: 1218506_._3_._peg_._535 or 1218506_._3_._peg_._746

21. hydrogen-carbonate:L-glutamine amido-ligase (ADP-forming, carbamate-phosphorylating), EC 6.3.5.5
   H2O + 2 ATP + L-Glutamine + H2CO3 => 2 ADP + Phosphate + L-Glutamate + 2 H+ + Carbamoylphosphate  (cytosol)
   Genes: (1218506_._3_._peg_._1016 or 1218506_._3_._peg_._1269) and (1218506_._3_._peg_._1017 or 1218506_._3_._peg_._1270)

22. Carbamoyl-phosphate:L-aspartate carbamoyltransferase, EC 2.1.3.2
   L-Aspartate + Carbamoylphosphate => Phosphate + H+ + N-Carbamoyl-L-aspartate  (cytosol)
   Genes: 1218506_._3_._peg_._1272 or 1218506_._3_._peg_._765

23. ATP:cytidine 5'-phosphotransferase, EC 2.7.1.-, 2.7.1.213, 2.7.1.48
   ATP + Cytidine <=> ADP + CMP + H+  (cytosol)
   Genes: 1218506_._3_._peg_._548

24. UTP:cytidine 5'-phosphotransferase, EC 2.7.1.48
   UTP + Cytidine <=> UDP + CMP + H+  (cytosol)
   Genes: 1218506_._3_._peg_._548

25. ATP:thymidine 5'-phosphotransferase, EC 2.7.1.21
   ATP + Thymidine <=> ADP + H+ + dTMP  (cytosol)
   Genes: 1218506_._3_._peg_._865

26. ATP:dTMP phosphotransferase, EC 2.7.4.12, 2.7.4.13, 2.7.4.9
   ATP + H+ + dTMP <=> ADP + dTDP  (cytosol)
   Genes: 1218506_._3_._peg_._1410

27. Deoxycytidine aminohydrolase, EC 3.5.4.14, 3.5.4.5
   H2O + H+ + Deoxycytidine => NH3 + Deoxyuridine  (cytosol)
   Genes: 1218506_._3_._peg_._1255

28. Cytidine aminohydrolase, EC 3.5.4.5
   H2O + H+ + Cytidine => NH3 + Uridine  (cytosol)
   Genes: 1218506_._3_._peg_._1255

29. Uridine:phosphate alpha-D-ribosyltransferase, EC 2.4.2.2, 2.4.2.3
   Phosphate + Uridine <=> Uracil + Ribose 1-phosphate  (cytosol)
   Genes: 1218506_._3_._peg_._1212

30. uracil hydro-lyase (adding D-ribose 5-phosphate;pseudouridine-5'-phosphate-forming), EC 3.2.-.-, 4.2.1.70
   Uracil + ribose-5-phosphate => H2O + Pseudouridine 5'-phosphate  (cytosol)
   Genes: 1218506_._3_._peg_._1018 and 1218506_._3_._peg_._983

31. UMP:diphosphate phospho-alpha-D-ribosyltransferase, EC 2.4.2.9
   Uracil + PRPP => PPi + H+ + UMP  (cytosol)
   Genes: 1218506_._3_._peg_._1273 and 1218506_._3_._peg_._869

32. dUTP nucleotidohydrolase, EC 3.6.1.19, 3.6.1.23
   H2O + dUTP => PPi + 2 H+ + dUMP  (cytosol)
   Genes: 1218506_._3_._peg_._1443

Genes: 1218506_._3_._peg_._986, 1218506_._3_._peg_._1275, 1218506_._3_._peg_._1664, 1218506_._3_._peg_._1276, 1218506_._3_._peg_._1271, 1218506_._3_._peg_._548, 1218506_._3_._peg_._973, 1218506_._3_._peg_._865, 1218506_._3_._peg_._1018, 1218506_._3_._peg_._983, 1218506_._3_._peg_._1273, 1218506_._3_._peg_._869, 1218506_._3_._peg_._1595, 1218506_._3_._peg_._1272, 1218506_._3_._peg_._765, 1218506_._3_._peg_._1016, 1218506_._3_._peg_._1269, 1218506_._3_._peg_._1017, 1218506_._3_._peg_._1270, 1218506_._3_._peg_._1212, 1218506_._3_._peg_._1247, 1218506_._3_._peg_._1255, 1218506_._3_._peg_._1484, 1218506_._3_._peg_._1443, 1218506_._3_._peg_._1410, 1218506_._3_._peg_._535, 1218506_._3_._peg_._746

Subsystem: Pyrimidine metabolism